A KEGG organism pathway
Organism: Hartmannibacter diazotrophicus (Prokaryotes > Bacteria > Alphaproteobacteria > Hartmannibacter)
Projected from a reference pathway through KEGG orthologs, so not all of it need apply to this organism.

Interactions and regulation (reference wiring, genes placed by orthology)
* HDIA_4818 [prtC] inhibits LL-37.
* mdtA_1 group (mdtA_1, mdtA_2, cnrB, acrA, mdtA_4) binds bepE_1 group (bepE_1, bepE_3, swrC, acrB, mdtB).
* The complex of mdtA_1 group + bepE_1 group binds tolC.
* lpxA activates KDO2-lipid A.

Genes
* HDIA_4818: Serralysin precursor [K01406; EC 3.4.24.40]
* amiC_8 (HDIA_2899): N-acetylmuramoyl-L-alanine amidase AmiC precursor [K01448; EC 3.5.1.28]
* degP1_1 (HDIA_0023): putative periplasmic serine endoprotease DegP-like precursor [K04771; EC 3.4.21.107]
* degP1_2 (HDIA_2871): putative periplasmic serine endoprotease DegP-like precursor [K04771; EC 3.4.21.107]
* mdtA_1 (HDIA_0094): Multidrug transporter MdtA [K03585]
* mdtA_2 (HDIA_0900): Multidrug transporter MdtA [K03585]
* cnrB (HDIA_3068): Nickel and cobalt resistance protein CnrB [K03585]
* acrA (HDIA_4040): Acriflavine resistance protein [K03585]
* mdtA_4 (HDIA_4579): Multidrug transporter MdtA [K03585]
* bepE_1 (HDIA_0093): Efflux pump membrane transporter BepE [K18138]
* bepE_3 (HDIA_0899): Efflux pump membrane transporter BepE [K18138]
* swrC (HDIA_3069): Swarming motility protein SwrC [K18138]
* acrB (HDIA_4039): Acriflavine resistance protein [K18138]
* mdtB (HDIA_4578): Multidrug transporter MdtB [K18138]
* tolC (HDIA_2636): type I secretion outer membrane protein, TolC family [K12340]
* lpxA (HDIA_1405): Acyl-[acyl-carrier-protein]-UDP-N-acetylglucosamine O-acyltransferase [K00677; EC 2.3.1.129]
* mprF (HDIA_0024): Phosphatidylglycerol lysyltransferase [K14205; EC 2.3.2.3]

The pathway described above: Cationic antimicrobial peptide (CAMP) resistance - Hartmannibacter diazotrophicus
KEGG pathway hdi01503
Class: Human Diseases > Drug resistance: antimicrobial
